Methane metabolism in Lachnoanaerobaculum umeaense
Subsystem of 617123.56 (emmamglass/ProbioticsAndWomensHealth), a genome-scale metabolic model of Lachnoanaerobaculum umeaense. It holds 7 reactions and 14 genes.
The model file names no subsystems; reactions are grouped by the subsystem or pathway that their identifiers have in BiGG, VMH, KEGG or MetaCyc, so a group may be only a fragment of its pathway.
The model names genes by KEGG entries, such as csci:HDCHBGLK_01957. These are probably homologs, not this organism's own genes.

1. Fructose-Bisphosphate Aldolase, Putative, EC 4.1.2.13
   Glycerone-phosphate + Glyceraldehyde3-phosphate <-> D-fructose-1,6-bisphosphate  (cytosol)
   Genes: csci:HDCHBGLK_01957 or lua:D4A81_12735 or lua:D4A81_11570 or lua:D4A81_05460

2. Phosphofructokinase, EC 2.7.1.11
   ATP + D-fructose-6-phosphate <-> ADP + H+ + D-fructose-1,6-bisphosphate  (cytosol)
   Genes: lua:D4A81_08145 or lua:D4A81_00640 or lua:D4A81_13000

3. Fructose-1,6-Bisphosphatase, Putative / D-Fructose-1,6-Bisphosphate 1-Phosphohydrolase, Putative / Fbpase, Putative, EC 3.1.3.11
   H2O + D-fructose-1,6-bisphosphate <-> Phosphate + D-fructose-6-phosphate  (cytosol)
   Genes: lua:D4A81_05515

4. D-Arabino-Hex-3-Ulose-6-Phosphate Isomerase, EC 5.3.1.27
   D-arabino-6-Phospho-hex-3-ulose <-> D-fructose-6-phosphate  (cytosol)
   Genes: cmi:CMM_1124

5. 5,10-methylenetetrahydromethanopterin:glycine hydroxymethyltransferase, EC 2.1.2.-, 2.1.2.1
   H4MPT + L-Serine <-> 5,10-Methylenetetrahydromethanopterin + H2O + Glycine  (cytosol)
   Genes: lua:D4A81_10110 or fnc:HMPREF0946_01282

6. rxn07849, EC 1.2.99.5
   Formylmethanofuran + H2O <-> Methanofuran + Formate  (cytosol)
   Genes: dsa:Desal_2666

7. Formate dehydrogenase (NADP+), EC 1.17.1.10, 1.2.1.43
   NADP + Formate -> NADPH + CO2  (cytosol)
   Genes: psel:GM415_12865 or cni:Calni_1870